A KEGG organism pathway
Organism: Silurus meridionalis (southern catfish) (Eukaryotes > Animals > Fishes > Siluriformes)
Projected from a reference pathway through KEGG orthologs, so not all of it need apply to this organism.

[Genes]
  mcm3 (124376501): DNA replication licensing factor MCM3 isoform X1 [K02541; EC 5.6.2.3]
  prim2 (124376662): DNA primase large subunit [K02685]
  rnaseh1 (124376758): ribonuclease H1 isoform X1 [K03469; EC 3.1.26.4]
  mcm3l (124377202): MCM3 minichromosome maintenance deficient 3 (S. cerevisiae), like isoform X1 [K02541; EC 5.6.2.3]
  rnaseh2a (124377807): ribonuclease H2 subunit A [K10743; EC 3.1.26.4]
  pole3 (124378924): DNA polymerase epsilon subunit 3 [K02326; EC 2.7.7.7]
  rfc5 (124380506): LOW QUALITY PROTEIN: replication factor C subunit 5 [K10756]
  pole (124380869): LOW QUALITY PROTEIN: DNA polymerase epsilon catalytic subunit A [K02324; EC 2.7.7.7]
  rfc1 (124381558): replication factor C subunit 1 [K10754]
  rpa3 (124382249): replication protein A 14 kDa subunit [K10740]
  rnaseh2b (124383296): ribonuclease H2 subunit B isoform X1 [K10744]
  fen1 (124384019): flap endonuclease 1 [K04799; EC 3.1.-.-]
  rpa2 (124384984): LOW QUALITY PROTEIN: replication protein A 32 kDa subunit [K10739]
  mcm4 (124385344): DNA replication licensing factor MCM4 [K02212; EC 5.6.2.3]
  rnaseh2c (124385900): ribonuclease H2 subunit C isoform X1 [K10745]
  rfc4 (124391302): replication factor C subunit 4 [K10755]
  pole4 (124391650): DNA polymerase epsilon subunit 4 [K03506; EC 2.7.7.7]
  mcm6 (124392536): DNA replication licensing factor MCM6 [K02542; EC 5.6.2.3]
  pcna (124393043): proliferating cell nuclear antigen [K04802]
  rfc3 (124393887): replication factor C subunit 3 [K10756]
  rpa1 (124394844): replication protein A 70 kDa DNA-binding subunit [K07466]
  mcm5 (124396348): DNA replication licensing factor MCM5 [K02209; EC 5.6.2.3]
  mcm7 (124397186): DNA replication licensing factor MCM7 [K02210; EC 5.6.2.3]
  pold1 (124397338): DNA polymerase delta catalytic subunit [K02327; EC 2.7.7.7]
  rfc2 (124397551): replication factor C subunit 2 [K10755]
  dna2 (124398151): DNA replication ATP-dependent helicase/nuclease DNA2 [K10742; EC 5.6.2.3, 3.1.-.-]
  pold3 (124398490): DNA polymerase delta subunit 3 [K03504]
  prim1 (124398780): DNA primase small subunit [K02684; EC 2.7.7.102]
  pold4 (124399328): DNA polymerase delta subunit 4 [K03505]
  pold2 (124399582): DNA polymerase delta subunit 2 [K02328]
  pola2 (124399690): DNA polymerase alpha subunit B [K02321]
  ssbp1 (124400763): single-stranded DNA-binding protein, mitochondrial isoform X1 [K03111]
  mcm2 (124402540): DNA replication licensing factor MCM2 [K02540; EC 5.6.2.3]
  mcm6l (124402677): MCM6 minichromosome maintenance deficient 6, like [K02542; EC 5.6.2.3]
  zgc:110269 (124402840): probable flap endonuclease 1 homolog [K04799; EC 3.1.-.-]
  lig1 (124403373): DNA ligase 1 [K10747; EC 6.5.1.1, 6.5.1.6, 6.5.1.7]
  pola1 (124403817): DNA polymerase alpha catalytic subunit [K02320; EC 2.7.7.7]

Name of this pathway: DNA replication - Silurus meridionalis (southern catfish)
KEGG pathway smeo03030
Class: Genetic Information Processing > Replication and repair

A complex network of interacting proteins and enzymes is required for DNA replication. Generally, DNA replication follows a multistep enzymatic pathway. At the DNA replication fork, a DNA helicase (DnaB or MCM complex) precedes the DNA synthetic machinery and unwinds the duplex parental DNA in cooperation with the SSB or RPA. On the leading strand, replication occurs continuously in a 5 to 3 direction, whereas on the lagging strand, DNA replication occurs discontinuously by synthesis and joining of short Okazaki fragments. In prokaryotes, the leading strand replication apparatus consists of a DNA polymerase (pol III core), a sliding clamp (beta), and a clamp loader (gamma delta complex). The DNA primase (DnaG) is needed to form RNA primers. Normally, during replication of the lagging-strand DNA template, an RNA primer is removed either by an RNase H or by the 5 to 3 exonuclease activity of DNA pol I, and the DNA ligase joins the Okazaki fragments. In eukaryotes, three DNA polymerases (alpha, delta, and epsilon) have been identified. DNA primase forms a permanent complex with DNA polymerase alpha. PCNA and RFC function as a clamp and a clamp loader. FEN 1 and RNase H1 remove the RNA from the Okazaki fragments and DNA ligase I joins the DNA.
